Pathway: Fructose and mannose metabolism - Acinetobacter lwoffii
KEGG pathway alw00051
Organism: Acinetobacter lwoffii (Prokaryotes > Bacteria > other Gammaproteobacteria > Acinetobacter)
Projected from a reference pathway through KEGG orthologs, so not all of it need apply to this organism.
Class: Metabolism > Carbohydrate metabolism

GDP-L-Fuc biosynthesis, GDP-Man => GDP-L-Fuc (module M01016, complete in this genome):
(1) GDP-mannose => GDP-4-dehydro-6-deoxy-D-mannose. GDP-mannose <=> GDP-4-dehydro-6-deoxy-D-mannose + H2O (R00888, EC 4.2.1.47). Catalysed by GDPmannose 4,6-dehydratase: gmd (FOB21_09510).
(2) GDP-4-dehydro-6-deoxy-D-mannose => GDP-L-fucose. GDP-L-fucose + NADP+ <=> GDP-4-dehydro-6-deoxy-D-mannose + NADPH + H+ (R05692, EC 1.1.1.271). Catalysed by GDP-L-fucose synthase: FOB21_09505.

Further reactions:
  D-Mannose 6-phosphate <=> D-Mannose 1-phosphate (R01818, EC 5.4.2.8). Catalysed by phosphomannomutase: FOB21_09400; phosphomannomutase / phosphoglucomutase: FOB21_13415.
  D-Fructose 1,6-bisphosphate => D-Fructose 6-phosphate. D-Fructose 1,6-bisphosphate + H2O <=> D-Fructose 6-phosphate + Orthophosphate (R00762, EC 3.1.3.11). Catalysed by fructose-1,6-bisphosphatase I: FOB21_05015.
  D-Fructose 1,6-bisphosphate <=> D-Glyceraldehyde 3-phosphate. D-Fructose 1,6-bisphosphate <=> Glycerone phosphate + D-Glyceraldehyde 3-phosphate (R01068, EC 4.1.2.13). Catalysed by fructose-bisphosphate aldolase, class II: FOB21_16705.
  D-Glyceraldehyde 3-phosphate <=> Glycerone phosphate (R01015, EC 5.3.1.1). Catalysed by triosephosphate isomerase (TIM): FOB21_08285.
  D-Fructose 1-phosphate <=> Glycerone phosphate + D-Glyceraldehyde (R02568, EC 4.1.2.13). Catalysed by fructose-bisphosphate aldolase, class II: FOB21_16705.
  D-Fructose 1-phosphate => D-Fructose 1,6-bisphosphate. ATP + D-Fructose 1-phosphate <=> ADP + D-Fructose 1,6-bisphosphate (R13203, EC 2.7.1.56). Catalysed by 1-phosphofructokinase: pfkB (FOB21_00525).
  D-Fructose => D-Fructose 1-phosphate. Protein N(pi)-phospho-L-histidine + D-Fructose <=> Protein histidine + D-Fructose 1-phosphate (R03232, EC 2.7.1.202). Catalysed by fructose PTS system EIIBC or EIIC component: FOB21_00530.

Modules complete in this genome:
  GDP-L-Fuc biosynthesis, GDP-Man => GDP-L-Fuc (M01016)
